A KEGG organism pathway
Organism: Halarchaeum sp. CBA1220 (Prokaryotes > Archaea > Methanobacteriota > Halarchaeum)
The steps and any description are KEGG's general ones. This genome's genes are matched to them by orthology.

Reactions:
- Starch => D-Glucose 1-phosphate. Starch + Orthophosphate <=> Amylose + D-Glucose 1-phosphate (R02111, EC 2.4.1.1). Catalysed by 4-alpha-glucanotransferase: malQ (EFA46_011980).
- D-Glucose 1-phosphate <=> D-Glucose 6-phosphate (R08639, EC 5.4.2.2). Catalysed by phosphomannomutase / phosphoglucomutase: glmM (EFA46_003145).
- D-Glucose => D-Glucose 6-phosphate. ATP + D-Glucose <=> ADP + D-Glucose 6-phosphate (R00299, EC 2.7.1.2). Catalysed by glucokinase: EFA46_005140.
- D-Glucose 6-phosphate <=> D-Fructose 6-phosphate (R00771, EC 5.3.1.9). Catalysed by glucose-6-phosphate isomerase: EFA46_002335.
- Cellobiose => D-Glucose. Cellobiose + H2O <=> 2 D-Glucose (R00306, EC 3.2.1.21). Catalysed by beta-glucosidase: EFA46_010000.
- Cellodextrin => Cellobiose + D-Glucose. Cellodextrin + (n-2) H2O <=> (n-2) D-Glucose + Cellobiose (R02887, EC 3.2.1.21). Catalysed by beta-glucosidase: EFA46_010000.
- Starch <=> Dextrin + Maltose (R02112, EC 3.2.1.133). Catalysed by cyclomaltodextrinase / maltogenic alpha-amylase / neopullulanase: EFA46_011960, EFA46_013240.
- Maltose => D-Glucose + Amylose. Amylose + n D-Glucose <=> n Maltose (R05196, EC 2.4.1.25). Catalysed by 4-alpha-glucanotransferase: malQ.
- Cyclomaltodextrin => Maltodextrin. Cyclomaltodextrin + H2O <=> Maltodextrin (R03122, EC 3.2.1.54). Catalysed by cyclomaltodextrinase / maltogenic alpha-amylase / neopullulanase: EFA46_011960, EFA46_013240.
- Maltodextrin => Maltose. Maltodextrin + H2O <=> Maltose (R11262, EC 3.2.1.133). Catalysed by cyclomaltodextrinase / maltogenic alpha-amylase / neopullulanase: EFA46_011960, EFA46_013240.
- beta-D-Glucoside => D-Glucose. beta-D-Glucoside + H2O <=> D-Glucose + ROH (R03527, EC 3.2.1.21). Catalysed by beta-glucosidase: EFA46_010000.

This pathway is Starch and sucrose metabolism - Halarchaeum sp. CBA1220.
KEGG pathway halr00500
Class: Metabolism > Carbohydrate metabolism
